# Cell cycle organisation > mitosis and meiosis > metaphase to anaphase transition > Anaphase-Promoting Complex/Cyclosome (APC/C)-dependent ubiquitination > activator protein (CDC20)

Organism: Tripterygium wilfordii
Source: MapMan bin assignment (PLAZA 5.0)

Genes assigned to this bin (2):
- TWI53G0854
- TWI60G1482

Identifier: 13.3.3.1.4
Parent bin: Cell cycle organisation > mitosis and meiosis > metaphase to anaphase transition > Anaphase-Promoting Complex/Cyclosome (APC/C)-dependent ubiquitination
